A KEGG organism pathway
Organism: Solanum pennellii (Eukaryotes > Plants > Eudicots > Nightshade family)
Derived from the reference map by orthology, which does not show that the pathway is active here.

Genes
* 107025748: DNA polymerase I B, chloroplastic/mitochondrial [K02335; EC 2.7.7.7]
* 107005489: RING-box protein 1a [K03868; EC 2.3.2.32]
* 107021447: RING-box protein 1-like [K03868; EC 2.3.2.32]
* 107011416: cullin-4-like [K10609]
* 107011507: cullin-4 [K10609]
* 107011170: DNA damage-binding protein 1 isoform X1 [K10610]
* 107029211: protein DAMAGED DNA-BINDING 2 [K10140]
* 107003048: DNA repair protein RAD4 [K10838]
* 107011483: ubiquitin receptor RAD23d isoform X1 [K10839]
* 107012025: ubiquitin receptor RAD23c isoform X2 [K10839]
* 107015500: ubiquitin receptor RAD23b isoform X1 [K10839]
* 107017999: ubiquitin receptor RAD23c-like [K10839]
* 107007238: WD repeat-containing protein ATCSA-1-like isoform X1 [K10570]
* 107031360: protein CHROMATIN REMODELING 8 [K10841]
* 107009654: UV-stimulated scaffold protein A homolog isoform X1 [K23720]
* 107010894: DNA-directed RNA polymerase II subunit 1 [K03006; EC 2.7.7.6]
* 107006877: DNA-directed RNA polymerase II subunit RPB2-like [K03010; EC 2.7.7.6]
* 107011155: DNA-directed RNA polymerase II subunit RPB2 [K03010; EC 2.7.7.6]
* 107020391: DNA-directed RNA polymerases II, IV and V subunit 3-like [K03011]
* 107015738: DNA-directed RNA polymerases IV and V subunit 4-like [K03012]
* 107021274: DNA-directed RNA polymerase II subunit 4 [K03012]
* 107007738: DNA-directed RNA polymerase V subunit 5A-like isoform X1 [K03013]
* 107013101: DNA-directed RNA polymerases II and IV subunit 5A-like [K03013]
* 107016042: DNA-directed RNA polymerase V subunit 5A [K03013]
* 107018635: DNA-directed RNA polymerases II and IV subunit 5A-like [K03013]
* 107020153: DNA-directed RNA polymerases II and IV subunit 5A-like [K03013]
* 107029241: DNA-directed RNA polymerases II and V subunit 6B-like [K03014]
* 107021286: DNA-directed RNA polymerase II subunit RPB7 [K03015]
* 107009598: DNA-directed RNA polymerases II, IV and V subunit 8B-like [K03016]
* 107012482: DNA-directed RNA polymerases II and V subunit 8A-like [K03016]
* 107019051: DNA-directed RNA polymerases II, IV and V subunit 9A [K03017]
* 107021381: DNA-directed RNA polymerases I, II, and III subunit RPABC5 [K03007]
* 107002287: DNA-directed RNA polymerases II, IV and V subunit 12 [K03009]
* 107003164: DNA-directed RNA polymerases II, IV and V subunit 11 [K03008]
* 107026856: cyclin-dependent kinase D-3-like [K02202; EC 2.7.11.22, 2.7.11.23]
* 107015850: uncharacterized protein LOC107015850 [K10842]
* 107010098: cyclin-H1-1-like isoform X1 [K06634]
* 107015849: cyclin-H1-1-like [K06634]
* 107028896: general transcription and DNA repair factor IIH helicase subunit XPB1 [K10843; EC 5.6.2.4]
* 107021320: general transcription and DNA repair factor IIH helicase subunit XPD [K10844; EC 5.6.2.3]
* 107027108: general transcription and DNA repair factor IIH subunit TFB5 [K10845]
* 107031834: general transcription and DNA repair factor IIH subunit TFB1-1 [K03141]
* 107018273: general transcription factor IIH subunit 2 [K03142]
* 107023808: general transcription and DNA repair factor IIH subunit TFB4 [K03143]
* 107011063: general transcription and DNA repair factor IIH subunit TFB2 [K03144]
* 107011358: DNA repair protein UVH3 isoform X1 [K10846]
* 107015417: replication protein A 70 kDa DNA-binding subunit B isoform X1 [K07466]
* 107020593: replication protein A 70 kDa DNA-binding subunit A [K07466]
* 107028742: replication protein A 70 kDa DNA-binding subunit A-like [K07466]
* 107002146: replication protein A 32 kDa subunit B-like [K10739]
* 107024315: replication protein A 32 kDa subunit A-like [K10739]
* 107001706: replication protein A 14 kDa subunit B-like [K10740]
* 107029685: replication protein A 14 kDa subunit B [K10740]
* 107026862: DNA repair endonuclease UVH1 [K10848; EC 3.1.-.-]
* 107012627: DNA excision repair protein ERCC-1 [K10849]
* 107002797: DNA polymerase delta catalytic subunit [K02327; EC 2.7.7.7]
* 107015118: DNA polymerase delta small subunit [K02328]
* 107032134: nucleolar protein dao-5 [K03504]
* 107019852: DNA polymerase delta subunit 4-like [K03505]
* 107029494: uncharacterized protein LOC107029494 [K03505]
* 107004841: DNA polymerase epsilon catalytic subunit A-like isoform X1 [K02324; EC 2.7.7.7]
* 107012565: DNA polymerase epsilon subunit B isoform X1 [K02325; EC 2.7.7.7]
* 107003250: DNA polymerase epsilon subunit 3 [K02326; EC 2.7.7.7]
* 107023890: proliferating cell nuclear antigen [K04802]
* 107026067: replication factor C subunit 1 [K10754]
* 107003057: replication factor C subunit 2 [K10755]
* 107026904: replication factor C subunit 2 [K10755]
* 107008213: replication factor C subunit 3-like isoform X1 [K10756]
* 107009736: replication factor C subunit 3-like isoform X1 [K10756]
* 107010141: uncharacterized protein LOC107010141 [K10756]
* 107020979: replication factor C subunit 3 [K10756]
* 107023633: replication factor C subunit 3 [K10756]
* 107024811: uncharacterized protein LOC107024811 [K10756]
* 107005036: DNA ligase 1 [K10747; EC 6.5.1.1, 6.5.1.6, 6.5.1.7]

The pathway described above: Nucleotide excision repair - Solanum pennellii
KEGG pathway spen03420
Class: Genetic Information Processing > Replication and repair
